L-arginine biosynthesis in Peptoclostridium acidaminophilum DSM 3953

Class: Amino-acid biosynthesis. Proteins placed by automatic annotation (unreviewed entries).

Sub-pathway: N(2)-acetyl-L-ornithine from L-glutamate
Step 1 of 4: amino-acid N-acetyltransferase (EC 2.3.1.1); glutamate N-acetyltransferase (EC 2.3.1.35). Genes: argJ (EAL2_c12100, W8T6J7)
  L-glutamate + acetyl-CoA = N-acetyl-L-glutamate + CoA + H(+) [RHEA:24292]
  N(2)-acetyl-L-ornithine + L-glutamate = N-acetyl-L-glutamate + L-ornithine [RHEA:15349]
Step 2 of 4: acetylglutamate kinase (EC 2.7.2.8). Genes: argB (EAL2_c12120, W8TJW8)
  N-acetyl-L-glutamate + ATP = N-acetyl-L-glutamyl 5-phosphate + ADP [RHEA:14629]
Step 3 of 4: N-acetyl-gamma-glutamyl-phosphate reductase (EC 1.2.1.38). Genes: argC (EAL2_c12110, W8U6F4)
  N-acetyl-L-glutamate 5-semialdehyde + phosphate + NADP(+) = N-acetyl-L-glutamyl 5-phosphate + NADPH + H(+) [RHEA:21588]
Step 4 of 4: acetylornithine transaminase (EC 2.6.1.11). Genes: argD (EAL2_c12140, W8T421)
  N(2)-acetyl-L-ornithine + 2-oxoglutarate = N-acetyl-L-glutamate 5-semialdehyde + L-glutamate [RHEA:18049]

Sub-pathway: carbamoyl phosphate from bicarbonate
Step 1 of 1: carbamoyl-phosphate synthase (glutamine-hydrolyzing) (EC 6.3.5.5). Genes: carA (EAL2_c10070, W8U5V1)
  hydrogencarbonate + L-glutamine + 2 ATP + H2O = carbamoyl phosphate + L-glutamate + 2 ADP + phosphate + 2 H(+) [RHEA:18633]
  L-glutamine + H2O = L-glutamate + NH4(+) [RHEA:15889]
Step 1 of 1: carbamoyl-phosphate synthase (glutamine-hydrolyzing) (EC 6.3.5.5); carbamoyl-phosphate synthase (ammonia) (EC 6.3.4.16). Genes: carB2 (EAL2_c10080, W8TJC1)
  hydrogencarbonate + L-glutamine + 2 ATP + H2O = carbamoyl phosphate + L-glutamate + 2 ADP + phosphate + 2 H(+) [RHEA:18633]
  hydrogencarbonate + NH4(+) + 2 ATP = carbamoyl phosphate + 2 ADP + phosphate + 2 H(+) [RHEA:18029]

Sub-pathway: L-arginine from L-ornithine and carbamoyl phosphate
Step 2 of 3: argininosuccinate synthase (EC 6.3.4.5). Genes: argG (EAL2_c09020, W8TJ34)
  L-citrulline + L-aspartate + ATP = 2-(N(omega)-L-arginino)succinate + AMP + diphosphate + H(+) [RHEA:10932]
Step 3 of 3: argininosuccinate lyase (EC 4.3.2.1). Genes: argH (EAL2_c09030, W8TEG8)
  2-(N(omega)-L-arginino)succinate = fumarate + L-arginine [RHEA:24020]

Not placed at a step:
Other members. Genes: argR (EAL2_c12060, W8U6F0)
